Pathway: Aminoacyl-tRNA biosynthesis - Methylocaldum marinum
KEGG pathway mmai00970
Organism: Methylocaldum marinum (Prokaryotes > Bacteria > other Gammaproteobacteria > Methylocaldum)
Projected from a reference pathway through KEGG orthologs, so not all of it need apply to this organism.
Class: Genetic Information Processing > Translation

Reactions:
  L-Tyrosine => L-Tyrosyl-tRNA(Tyr). ATP + L-Tyrosine + tRNA(Tyr) <=> AMP + Diphosphate + L-Tyrosyl-tRNA(Tyr) (R02918, EC 6.1.1.1). Catalysed by tyrosyl-tRNA synthetase: sS8_4703.
  L-Alanine => L-Alanyl-tRNA. ATP + L-Alanine + tRNA(Ala) <=> AMP + Diphosphate + L-Alanyl-tRNA (R03038, EC 6.1.1.7). Catalysed by alanyl-tRNA synthetase: sS8_2651.
  L-Arginine => L-Arginyl-tRNA(Arg). ATP + L-Arginine + tRNA(Arg) <=> AMP + Diphosphate + L-Arginyl-tRNA(Arg) (R03646, EC 6.1.1.19). Catalysed by arginyl-tRNA synthetase: sS8_4416.
  L-Asparagine => L-Asparaginyl-tRNA(Asn). ATP + L-Asparagine + tRNA(Asn) <=> AMP + Diphosphate + L-Asparaginyl-tRNA(Asn) (R03648, EC 6.1.1.22). Catalysed by asparaginyl-tRNA synthetase: sS8_0255.
  L-Asparaginyl-tRNA(Asn) => L-Aspartyl-tRNA(Asn). L-Asparaginyl-tRNA(Asn) + L-Glutamate + Orthophosphate + ADP <=> L-Aspartyl-tRNA(Asn) + L-Glutamine + ATP + H2O (R04212, EC 6.3.5.6). Catalysed by aspartyl-tRNA(Asn)/glutamyl-tRNA(Gln) amidotransferase subunit A: sS8_3318; aspartyl-tRNA(Asn)/glutamyl-tRNA(Gln) amidotransferase subunit B: sS8_3317; aspartyl-tRNA(Asn)/glutamyl-tRNA(Gln) amidotransferase subunit C: sS8_3319.
  L-Cysteine => L-Cysteinyl-tRNA(Cys). ATP + L-Cysteine + tRNA(Cys) <=> AMP + Diphosphate + L-Cysteinyl-tRNA(Cys) (R03650, EC 6.1.1.16). Catalysed by cysteinyl-tRNA synthetase: sS8_1458.
  L-Glutamate => L-Glutamyl-tRNA(Gln). ATP + L-Glutamate + tRNA(Gln) <=> AMP + Diphosphate + L-Glutamyl-tRNA(Gln) (R03651, EC 6.1.1.24). Catalysed by nondiscriminating glutamyl-tRNA synthetase: sS8_1459.
  Glutaminyl-tRNA => L-Glutamyl-tRNA(Gln). Glutaminyl-tRNA + L-Glutamate + Orthophosphate + ADP <=> L-Glutamyl-tRNA(Gln) + L-Glutamine + ATP + H2O (R03905, EC 6.3.5.7). Catalysed by aspartyl-tRNA(Asn)/glutamyl-tRNA(Gln) amidotransferase subunit A: sS8_3318; aspartyl-tRNA(Asn)/glutamyl-tRNA(Gln) amidotransferase subunit B: sS8_3317; aspartyl-tRNA(Asn)/glutamyl-tRNA(Gln) amidotransferase subunit C: sS8_3319.
  Glycine => Glycyl-tRNA(Gly). ATP + Glycine + tRNA(Gly) <=> AMP + Diphosphate + Glycyl-tRNA(Gly) (R03654, EC 6.1.1.14). Catalysed by glycyl-tRNA synthetase alpha chain: sS8_1291; glycyl-tRNA synthetase beta chain: sS8_1292.
  L-Histidine => L-Histidyl-tRNA(His). ATP + L-Histidine + tRNA(His) <=> AMP + Diphosphate + L-Histidyl-tRNA(His) (R03655, EC 6.1.1.21). Catalysed by histidyl-tRNA synthetase: sS8_3211.
  L-Isoleucine => L-Isoleucyl-tRNA(Ile). ATP + L-Isoleucine + tRNA(Ile) <=> AMP + Diphosphate + L-Isoleucyl-tRNA(Ile) (R03656, EC 6.1.1.5). Catalysed by isoleucyl-tRNA synthetase: sS8_3410.
  L-Leucine => L-Leucyl-tRNA. ATP + L-Leucine + tRNA(Leu) <=> AMP + Diphosphate + L-Leucyl-tRNA (R03657, EC 6.1.1.4). Catalysed by leucyl-tRNA synthetase: sS8_5190.
  L-Lysine => L-Lysyl-tRNA. ATP + L-Lysine + tRNA(Lys) <=> AMP + Diphosphate + L-Lysyl-tRNA (R03658, EC 6.1.1.6). Catalysed by lysyl-tRNA synthetase, class II: sS8_2521.
  L-Methionine => L-Methionyl-tRNA. ATP + L-Methionine + tRNA(Met) <=> AMP + Diphosphate + L-Methionyl-tRNA (R03659, EC 6.1.1.10). Catalysed by methionyl-tRNA synthetase: sS8_0649.
  L-Methionyl-tRNA + 10-Formyltetrahydrofolate <=> Tetrahydrofolate + N-Formylmethionyl-tRNA (R03940, EC 2.1.2.9). Catalysed by methionyl-tRNA formyltransferase: sS8_1507.
  L-Phenylalanine => L-Phenylalanyl-tRNA(Phe). ATP + L-Phenylalanine + tRNA(Phe) <=> AMP + Diphosphate + L-Phenylalanyl-tRNA(Phe) (R03660, EC 6.1.1.20). Catalysed by phenylalanyl-tRNA synthetase alpha chain: sS8_2074; phenylalanyl-tRNA synthetase beta chain: sS8_2072.
  L-Proline => L-Prolyl-tRNA(Pro). ATP + L-Proline + tRNA(Pro) <=> AMP + Diphosphate + L-Prolyl-tRNA(Pro) (R03661, EC 6.1.1.15). Catalysed by prolyl-tRNA synthetase: sS8_2677.
  L-Serine => L-Seryl-tRNA(Ser). ATP + L-Serine + tRNA(Ser) <=> AMP + Diphosphate + L-Seryl-tRNA(Ser) (R03662, EC 6.1.1.11). Catalysed by seryl-tRNA synthetase: sS8_2042.
  L-Threonine => L-Threonyl-tRNA(Thr). ATP + L-Threonine + tRNA(Thr) <=> AMP + Diphosphate + L-Threonyl-tRNA(Thr) (R03663, EC 6.1.1.3). Catalysed by threonyl-tRNA synthetase: sS8_2077.
  L-Tryptophan => L-Tryptophanyl-tRNA(Trp). ATP + L-Tryptophan + tRNA(Trp) <=> AMP + Diphosphate + L-Tryptophanyl-tRNA(Trp) (R03664, EC 6.1.1.2). Catalysed by tryptophanyl-tRNA synthetase: sS8_1349.
  L-Valine => L-Valyl-tRNA(Val). ATP + L-Valine + tRNA(Val) <=> AMP + Diphosphate + L-Valyl-tRNA(Val) (R03665, EC 6.1.1.9). Catalysed by valyl-tRNA synthetase: sS8_2286.
  L-Aspartate => L-Aspartyl-tRNA(Asp). tRNA(Asp) + L-Aspartate + ATP <=> L-Aspartyl-tRNA(Asp) + Diphosphate + AMP (R05577, EC 6.1.1.12). Catalysed by aspartyl-tRNA synthetase: sS8_2294.
  L-Glutamate => L-Glutamyl-tRNA(Glu). tRNA(Glu) + L-Glutamate + ATP <=> L-Glutamyl-tRNA(Glu) + Diphosphate + AMP (R05578, EC 6.1.1.17, 6.1.1.24). Catalysed by glutamyl-tRNA synthetase: sS8_5406; nondiscriminating glutamyl-tRNA synthetase: sS8_1459.
  L-Serine => L-Seryl-tRNA(Sec). ATP + L-Serine + tRNA(Sec) <=> AMP + Diphosphate + L-Seryl-tRNA(Sec) (R08218, EC 6.1.1.11). Catalysed by seryl-tRNA synthetase: sS8_2042.
  L-Seryl-tRNA(Sec) => L-Selenocysteinyl-tRNA(Sec). L-Seryl-tRNA(Sec) + Selenophosphoric acid <=> L-Selenocysteinyl-tRNA(Sec) + Orthophosphate (R08219, EC 2.9.1.1). Catalysed by L-seryl-tRNA(Ser) seleniumtransferase: sS8_4999.

Other genes on the map:
  sS8_2723: tRNA Asn [K14220]
  sS8_2590: tRNA Asp [K14221]
  sS8_1837: tRNA Cys [K14222]
  sS8_1019: tRNA His [K14226]
  sS8_0420: tRNA Lys [K14229]
  sS8_0421: tRNA Phe [K14231]
  sS8_3299: tRNA Trp [K14235]
  sS8_3303: tRNA Tyr [K14236]
  sS8_2591: tRNA-Val [K14237]
  sS8_5103: tRNA Sec [K14238]
